A KEGG organism pathway
Organism: Desulfotomaculum nigrificans (Prokaryotes > Bacteria > Clostridia > Desulfotomaculum)
The steps and any description are KEGG's general ones. This genome's genes are matched to them by orthology.
Only part of this genome's gene assignments is listed here.

Reaction sequence 1:
Step 1: Pyruvate => (S)-2-Acetolactate. (S)-2-Acetolactate + CO2 <=> 2 Pyruvate (R00226, EC 2.2.1.6). Catalysed by acetolactate synthase I/II/III large subunit: Desca_0268, Desca_0271; acetolactate synthase I/III small subunit: Desca_0269, Desca_0453.
Step 2: (S)-2-Acetolactate <=> 3-Hydroxy-3-methyl-2-oxobutanoic acid (R05071, EC 1.1.1.86). Catalysed by ketol-acid reductoisomerase: Desca_0270.
Step 3: 3-Hydroxy-3-methyl-2-oxobutanoic acid <=> (R)-2,3-Dihydroxy-3-methylbutanoate. (R)-2,3-Dihydroxy-3-methylbutanoate + NADP+ <=> 3-Hydroxy-3-methyl-2-oxobutanoic acid + NADPH + H+ (R04440, EC 1.1.1.86). Catalysed by ketol-acid reductoisomerase: Desca_0270.
* Alternative to steps 2-3: (S)-2-Acetolactate => (R)-2,3-Dihydroxy-3-methylbutanoate. (R)-2,3-Dihydroxy-3-methylbutanoate + NADP+ <=> (S)-2-Acetolactate + NADPH + H+ (R04439, EC 1.1.1.86). Catalysed by ketol-acid reductoisomerase: Desca_0270.
Step 4: (R)-2,3-Dihydroxy-3-methylbutanoate => 3-Methyl-2-oxobutanoic acid. (R)-2,3-Dihydroxy-3-methylbutanoate <=> 3-Methyl-2-oxobutanoic acid + H2O (R04441, EC 4.2.1.9). Catalysed by dihydroxy-acid dehydratase: Desca_0267.
Step 5: 3-Methyl-2-oxobutanoic acid => L-Valine. L-Valine + 2-Oxoglutarate <=> 3-Methyl-2-oxobutanoic acid + L-Glutamate (R01214, EC 2.6.1.42). Catalysed by branched-chain amino acid aminotransferase: Desca_1525.
Step 6: New starting compound: 2-Oxobutanoate => (S)-2-Aceto-2-hydroxybutanoate. Pyruvate + 2-Oxobutanoate <=> (S)-2-Aceto-2-hydroxybutanoate + CO2 (R08648, EC 2.2.1.6). Catalysed by acetolactate synthase I/II/III large subunit: Desca_0268, Desca_0271; acetolactate synthase I/III small subunit: Desca_0269, Desca_0453.
Step 7: (S)-2-Aceto-2-hydroxybutanoate <=> (R)-3-Hydroxy-3-methyl-2-oxopentanoate (R05069, EC 1.1.1.86). Catalysed by ketol-acid reductoisomerase: Desca_0270.
Step 8: (R)-3-Hydroxy-3-methyl-2-oxopentanoate <=> (R)-2,3-Dihydroxy-3-methylpentanoate. (R)-2,3-Dihydroxy-3-methylpentanoate + NADP+ <=> (R)-3-Hydroxy-3-methyl-2-oxopentanoate + NADPH + H+ (R05068, EC 1.1.1.86). Catalysed by ketol-acid reductoisomerase: Desca_0270.
Step 9: (R)-2,3-Dihydroxy-3-methylpentanoate => (S)-3-Methyl-2-oxopentanoic acid. (R)-2,3-Dihydroxy-3-methylpentanoate <=> (S)-3-Methyl-2-oxopentanoic acid + H2O (R05070, EC 4.2.1.9). Catalysed by dihydroxy-acid dehydratase: Desca_0267.
Step 10: (S)-3-Methyl-2-oxopentanoic acid => L-Isoleucine. L-Isoleucine + 2-Oxoglutarate <=> (S)-3-Methyl-2-oxopentanoic acid + L-Glutamate (R02199, EC 2.6.1.42). Catalysed by branched-chain amino acid aminotransferase: Desca_1525.

Reaction sequence 2:
Step 1: 3-Methyl-2-oxobutanoic acid + Acetyl-CoA => alpha-Isopropylmalate. alpha-Isopropylmalate + CoA <=> Acetyl-CoA + 3-Methyl-2-oxobutanoic acid + H2O (R01213, EC 2.3.3.13). Catalysed by 2-isopropylmalate synthase: Desca_0272, Desca_0276.
Step 2: alpha-Isopropylmalate <=> (2R,3S)-3-Isopropylmalate. alpha-Isopropylmalate <=> 2-Isopropylmaleate + H2O (R03968, EC 4.2.1.33). Catalysed by 3-isopropylmalate/(R)-2-methylmalate dehydratase large subunit: Desca_0273, Desca_1728; 3-isopropylmalate/(R)-2-methylmalate dehydratase small subunit: Desca_0274, Desca_1727. Then: (2R,3S)-3-Isopropylmalate <=> 2-Isopropylmaleate + H2O (R04001, EC 4.2.1.33). Catalysed by 3-isopropylmalate/(R)-2-methylmalate dehydratase large subunit: Desca_0273, Desca_1728; 3-isopropylmalate/(R)-2-methylmalate dehydratase small subunit: Desca_0274, Desca_1727.
Step 3: (2R,3S)-3-Isopropylmalate => 4-Methyl-2-oxopentanoate. (2R,3S)-3-Isopropylmalate + NAD+ <=> (2S)-2-Isopropyl-3-oxosuccinate + NADH + H+ (R04426, EC 1.1.1.85). Catalysed by 3-isopropylmalate dehydrogenase: Desca_0275. Then: 4-Methyl-2-oxopentanoate + CO2 <=> (2S)-2-Isopropyl-3-oxosuccinate (R01652). Non-enzymatic.

Reaction sequence 3 (genes listed for only part of it):
Step 1: Pyruvate => (R)-2-Methylmalate. Reaction R07399.
Step 2: (R)-2-Methylmalate => 2-Methylmaleate. (R)-2-Methylmalate <=> 2-Methylmaleate + H2O (R03896, EC 4.2.1.35). Catalysed by 3-isopropylmalate/(R)-2-methylmalate dehydratase large subunit: Desca_0273, Desca_1728; 3-isopropylmalate/(R)-2-methylmalate dehydratase small subunit: Desca_0274, Desca_1727.
Step 3: 2-Methylmaleate => D-erythro-3-Methylmalate. 2-Methylmaleate + H2O <=> D-erythro-3-Methylmalate (R03898, EC 4.2.1.35). Catalysed by 3-isopropylmalate/(R)-2-methylmalate dehydratase large subunit: Desca_0273, Desca_1728; 3-isopropylmalate/(R)-2-methylmalate dehydratase small subunit: Desca_0274, Desca_1727.
Step 4: D-erythro-3-Methylmalate => 2-Oxobutanoate. 2-Oxobutanoate + CO2 + NADH + H+ <=> D-erythro-3-Methylmalate + NAD+ (R00994, EC 1.1.1.85). Catalysed by 3-isopropylmalate dehydrogenase: Desca_0275.

Further reactions:
* L-Threonine => 2-Oxobutanoate. L-Threonine <=> 2-Oxobutanoate + Ammonia (R00996, EC 4.3.1.19). Catalysed by threonine dehydratase: Desca_0084.
* L-Leucine <=> 4-Methyl-2-oxopentanoate. L-Leucine + 2-Oxoglutarate <=> 4-Methyl-2-oxopentanoate + L-Glutamate (R01090, EC 2.6.1.42). Catalysed by branched-chain amino acid aminotransferase: Desca_1525.

Name of this pathway: Valine, leucine and isoleucine biosynthesis - Desulfotomaculum nigrificans
KEGG pathway dca00290
Class: Metabolism > Amino acid metabolism

Modules complete in this genome:
* Valine/isoleucine biosynthesis, pyruvate => valine / 2-oxobutanoate => isoleucine (M00019)
* Isoleucine biosynthesis, threonine => 2-oxobutanoate => isoleucine (M00570)
* Leucine biosynthesis, 2-oxoisovalerate => 2-oxoisocaproate (M00432)
